AGORA2 Paraclostridium bifermentans Cbm: NAD metabolism
Organism: Paraclostridium bifermentans Cbm
9 reactions and 10 genes.
Reactions are grouped by the subsystem they have in other AGORA2 strains.

1. NAD Kinase (NADK), EC 2.7.1.23
   ATP + NAD+ -> ADP + H+ + NADP+  (cytoplasm)
   Genes: Paraclostridium_bifermentans_Cbm__.RAST.CDS.1496

2. NAD kinase (dTTP) (NADK2), EC 2.7.1.23
   dTTP + NAD+ -> dTDP + H+ + NADP+  (cytoplasm)
   Genes: Paraclostridium_bifermentans_Cbm__.RAST.CDS.1496

3. Purine-Nucleoside Phosphorylase (PNP), EC 2.4.2.-, 2.4.2.1
   phosphate + N-Ribosylnicotinamide <-> H+ + Nicotinamide + alpha-D-Ribose 1-phosphate  (cytoplasm)
   Genes: Paraclostridium_bifermentans_Cbm__.RAST.CDS.1068 or Paraclostridium_bifermentans_Cbm__.RAST.CDS.2841 or Paraclostridium_bifermentans_Cbm__.RAST.CDS.238

4. nicotinamidase (NNAM), EC 3.5.1.19
   H2O + Nicotinamide -> Nicotinate + Ammonium  (cytoplasm)
   Genes: Paraclostridium_bifermentans_Cbm__.RAST.CDS.3448

5. NAPRTase (NAPRT), EC 2.4.2.11
   H+ + Nicotinate + 5-Phospho-alpha-D-ribose 1-diphosphate -> Nicotinate D-ribonucleotide + Diphosphate  (cytoplasm)
   Genes: Paraclostridium_bifermentans_Cbm__.RAST.CDS.2111

6. Nicotinate-Nucleotide Adenylyltransferase (NNATr), EC 2.7.7.1, 2.7.7.18
   ATP + H+ + Nicotinate D-ribonucleotide -> Deamino-NAD+ + Diphosphate  (cytoplasm)
   Genes: Paraclostridium_bifermentans_Cbm__.RAST.CDS.1418

7. NAD synthase (nh3) (NADS1), EC 6.3.1.5, 6.3.5.1
   ATP + Deamino-NAD+ + Ammonium -> AMP + H+ + NAD+ + Diphosphate  (cytoplasm)
   Genes: Paraclostridium_bifermentans_Cbm__.RAST.CDS.2638

8. Nicotinate-nucleotide dimethylbenzimidazole phosphoribosyltransferase (NNDMBRT), EC 2.4.2.21
   5,6-Dimethylbenzimidazole + Nicotinate D-ribonucleotide -> N1-(5-Phospho-alpha-D-ribosyl)-5,6-dimethylbenzimidazole + H+ + Nicotinate  (cytoplasm)
   Genes: Paraclostridium_bifermentans_Cbm__.RAST.CDS.2327 or Paraclostridium_bifermentans_Cbm__.RAST.CDS.2473

9. nucleotide phosphatase (NP1_r), EC 2.4.2.1
   H+ + Nicotinate + alpha-D-Ribose 1-phosphate <-> Nicotinate D-ribonucleoside + phosphate  (cytoplasm)
   Genes: Paraclostridium_bifermentans_Cbm__.RAST.CDS.238 or Paraclostridium_bifermentans_Cbm__.RAST.CDS.1068 or Paraclostridium_bifermentans_Cbm__.RAST.CDS.2841

Genes: Paraclostridium_bifermentans_Cbm__.RAST.CDS.1496, Paraclostridium_bifermentans_Cbm__.RAST.CDS.2638, Paraclostridium_bifermentans_Cbm__.RAST.CDS.2111, Paraclostridium_bifermentans_Cbm__.RAST.CDS.3448, Paraclostridium_bifermentans_Cbm__.RAST.CDS.1418, Paraclostridium_bifermentans_Cbm__.RAST.CDS.2327, Paraclostridium_bifermentans_Cbm__.RAST.CDS.2473, Paraclostridium_bifermentans_Cbm__.RAST.CDS.238, Paraclostridium_bifermentans_Cbm__.RAST.CDS.1068, Paraclostridium_bifermentans_Cbm__.RAST.CDS.2841